L-histidine biosynthesis in Puccinia graminis f. sp. tritici

Class: Amino-acid biosynthesis. Proteins placed by automatic annotation (unreviewed entries).

Sub-pathway: L-histidine from 5-phospho-alpha-D-ribose 1-diphosphate
Step 1 of 9: ATP phosphoribosyltransferase (EC 2.4.2.17). Genes: HIS1_1 (PGT21_013181, A0A5B0PXW1), HIS1_2 (PGT21_013421, A0A5B0QMQ0)
  1-(5-phospho-beta-D-ribosyl)-ATP + diphosphate = 5-phospho-alpha-D-ribose 1-diphosphate + ATP [RHEA:18473]
Step 3 of 9: phosphoribosyl-AMP cyclohydrolase (EC 3.5.4.19); phosphoribosyl-ATP diphosphatase (EC 3.6.1.31); histidinol dehydrogenase (EC 1.1.1.23). Genes: HIS4_1 (PGT21_017821, A0A5B0M4X0), HIS4_2 (PGT21_019296, A0A5B0Q604)
  1-(5-phospho-beta-D-ribosyl)-5'-AMP + H2O = 1-(5-phospho-beta-D-ribosyl)-5-[(5-phospho-beta-D-ribosylamino)methylideneamino]imidazole-4-carboxamide [RHEA:20049]
  1-(5-phospho-beta-D-ribosyl)-ATP + H2O = 1-(5-phospho-beta-D-ribosyl)-5'-AMP + diphosphate + H(+) [RHEA:22828]
  L-histidinol + 2 NAD(+) + H2O = L-histidine + 2 NADH + 3 H(+) [RHEA:20641]
Step 4 of 9: 1-(5-phosphoribosyl)-5-[(5-phosphoribosylamino)methylideneamino]imidazole-4-carboxamide isomerase (EC 5.3.1.16). Genes: HIS6_2 (PGT21_007259, A0A5B0M0G7), HIS6_1 (PGT21_006934, A0A5B0NFQ6)
  1-(5-phospho-beta-D-ribosyl)-5-[(5-phospho-beta-D-ribosylamino)methylideneamino]imidazole-4-carboxamide = 5-[(5-phospho-1-deoxy-D-ribulos-1-ylimino)methylamino]-1-(5-phospho-beta-D-ribosyl)imidazole-4-carboxamide [RHEA:15469]
Step 5 of 9: imidazole glycerol-phosphate synthase (EC 4.3.2.10); glutaminase (EC 3.5.1.2). Genes: HIS7_1 (PGT21_035320, A0A5B0NQQ8), HIS7_2 (PGT21_035929, A0A5B0QCT7)
  5-[(5-phospho-1-deoxy-D-ribulos-1-ylimino)methylamino]-1-(5-phospho-beta-D-ribosyl)imidazole-4-carboxamide + L-glutamine = D-erythro-1-(imidazol-4-yl)glycerol 3-phosphate + 5-amino-1-(5-phospho-beta-D-ribosyl)imidazole-4-carboxamide + L-glutamate + H(+) [RHEA:24793]
  L-glutamine + H2O = L-glutamate + NH4(+) [RHEA:15889]
Step 6 of 9: imidazoleglycerol-phosphate dehydratase (EC 4.2.1.19). Genes: HIS3_2 (PGT21_014812, A0A5B0QY59)
  D-erythro-1-(imidazol-4-yl)glycerol 3-phosphate = 3-(imidazol-4-yl)-2-oxopropyl phosphate + H2O [RHEA:11040]
Step 8 of 9: histidinol-phosphatase (EC 3.1.3.15). Genes: HIS2_2 (PGT21_002347, A0A5B0P393), HIS2_1 (PGT21_001523, A0A5B0QH53)
  L-histidinol phosphate + H2O = L-histidinol + phosphate [RHEA:14465]
